Target: XP+001053507
Organism: Rattus norvegicus (translated from human by orthology)
Evidence: text mining, prediction, high-throughput screens or automatic expansion of pathway diagrams; not curated as such by hand
Identifier: XP_001053507

Text-mined or predicted regulation:
- Phosphorylation at Ser49 by A0A8I6A6S0 [PhosphoNetworks]; Cdk7 [PhosphoNetworks]; Cdk9 [PhosphoNetworks]; Mapk1 [PhosphoNetworks]